Arginine biosynthesis - Tumebacillus avium
KEGG pathway tum00220
Organism: Tumebacillus avium (Prokaryotes > Bacteria > Bacilli > Tumebacillus)
Projected from a reference pathway through KEGG orthologs, so not all of it need apply to this organism.
Class: Metabolism > Amino acid metabolism

Ornithine biosynthesis, glutamate => ornithine (module M00028, complete in this genome):
1) L-Glutamate => N-Acetyl-L-glutamate. Acetyl-CoA + L-Glutamate <=> CoA + N-Acetyl-L-glutamate (R00259, EC 2.3.1.1). Catalysed by amino-acid N-acetyltransferase: CBW65_05260; glutamate N-acetyltransferase / amino-acid N-acetyltransferase: CBW65_08820.
2) N-Acetyl-L-glutamate => N-Acetyl-L-glutamate 5-phosphate. ATP + N-Acetyl-L-glutamate <=> ADP + N-Acetyl-L-glutamate 5-phosphate (R02649, EC 2.7.2.8). Catalysed by acetylglutamate kinase: CBW65_08825.
3) N-Acetyl-L-glutamate 5-phosphate => N-Acetyl-L-glutamate 5-semialdehyde. N-Acetyl-L-glutamate 5-semialdehyde + Orthophosphate + NADP+ <=> N-Acetyl-L-glutamate 5-phosphate + NADPH + H+ (R03443, EC 1.2.1.38). Catalysed by N-acetyl-gamma-glutamyl-phosphate reductase: CBW65_08815.
4) N-Acetyl-L-glutamate 5-semialdehyde => N-Acetylornithine. N-Acetylornithine + 2-Oxoglutarate <=> N-Acetyl-L-glutamate 5-semialdehyde + L-Glutamate (R02283, EC 2.6.1.11). Catalysed by acetylornithine/N-succinyldiaminopimelate aminotransferase: CBW65_08830.
5) N-Acetylornithine <=> L-Ornithine. N-Acetylornithine + L-Glutamate <=> L-Ornithine + N-Acetyl-L-glutamate (R02282, EC 2.3.1.35). Catalysed by glutamate N-acetyltransferase / amino-acid N-acetyltransferase: CBW65_08820.

Arginine biosynthesis, ornithine => arginine (module M00844, complete in this genome):
1) Carbamoyl phosphate + L-Ornithine => L-Citrulline. Carbamoyl phosphate + L-Ornithine <=> Orthophosphate + L-Citrulline (R01398, EC 2.1.3.3). Catalysed by ornithine carbamoyltransferase: CBW65_10485.
2) L-Citrulline + L-Aspartate => N-(L-Arginino)succinate. ATP + L-Citrulline + L-Aspartate <=> AMP + Diphosphate + N-(L-Arginino)succinate (R01954, EC 6.3.4.5). Catalysed by argininosuccinate synthase: CBW65_10490.
3) N-(L-Arginino)succinate => L-Arginine + Fumarate. N-(L-Arginino)succinate <=> Fumarate + L-Arginine (R01086, EC 4.3.2.1). Catalysed by argininosuccinate lyase: CBW65_03380, CBW65_10495.

Ornithine-ammonia cycle (module M00978, partly present):
1) Ammonia => L-Glutamine. ATP + L-Glutamate + Ammonia <=> ADP + Orthophosphate + L-Glutamine (R00253, EC 6.3.1.2). Catalysed by glutamine synthetase: CBW65_19355.
2) L-Glutamine => Carbamoyl phosphate. 2 ATP + L-Glutamine + HCO3- + H2O <=> 2 ADP + Orthophosphate + L-Glutamate + Carbamoyl phosphate (R00575, EC 6.3.5.5). Catalysed by carbamoyl-phosphate synthase large subunit: CBW65_10480, CBW65_04550, CBW65_16260; carbamoyl-phosphate synthase small subunit: CBW65_10475, CBW65_16255.
3) Carbamoyl phosphate => L-Citrulline. Reaction R01398 (CBW65_10485), as in step 1 of module M00844.
4) L-Citrulline => N-(L-Arginino)succinate. Reaction R01954 (CBW65_10490), as in step 2 of module M00844.
5) N-(L-Arginino)succinate => L-Arginine. Reaction R01086 (CBW65_03380, CBW65_10495), as in step 3 of module M00844.
6) L-Arginine => CO2 + Ammonia. Reaction R13308. No gene is listed for this step.

Further reactions:
L-Arginine => L-Ornithine + Urea. L-Arginine + H2O <=> L-Ornithine + Urea (R00551, EC 3.5.3.1). Catalysed by arginase: CBW65_04495.
L-Glutamate <=> Ammonia. L-Glutamate + NAD+ + H2O <=> 2-Oxoglutarate + Ammonia + NADH + H+ (R00243, EC 1.4.1.2). Catalysed by glutamate dehydrogenase: CBW65_20195.
L-Glutamine => Ammonia. L-Glutamine + H2O <=> L-Glutamate + Ammonia (R00256, EC 3.5.1.2, 6.3.5.5). Catalysed by carbamoyl-phosphate synthase large subunit: CBW65_10480, CBW65_04550, CBW65_16260; carbamoyl-phosphate synthase small subunit: CBW65_10475, CBW65_16255; phosphoribosylformylglycinamidine synthase subunit PurQ / glutaminase: CBW65_09070.
2-Oxoglutarate => L-Glutamate. L-Aspartate + 2-Oxoglutarate <=> Oxaloacetate + L-Glutamate (R00355, EC 2.6.1.1). Catalysed by aspartate aminotransferase: CBW65_05760.

Compounds on the reference map, across all species:
CO2; Ammonia; L-Glutamate; 2-Oxoglutarate; L-Aspartate; L-Arginine; L-Glutamine; L-Ornithine; Urea; Fumarate; Carbamoyl phosphate; L-Citrulline; N-Acetylornithine; N-Acetyl-L-glutamate; Urea-1-carboxylate; N-Acetyl-L-glutamate 5-semialdehyde; N-(L-Arginino)succinate; N-Acetyl-L-glutamate 5-phosphate; N-Acetyl-L-citrulline; LysW-L-glutamate; LysW-L-glutamyl 5-phosphate; LysW-L-glutamate 5-semialdehyde; LysW-L-ornithine

Modules complete in this genome:
Ornithine biosynthesis, glutamate => ornithine (M00028)
Arginine biosynthesis, ornithine => arginine (M00844)

Related pathways:
Citrate cycle (TCA cycle); Pyrimidine metabolism; Alanine, aspartate and glutamate metabolism; Arginine and proline metabolism; D-Amino acid metabolism; Nitrogen metabolism
